# Carbohydrate metabolism > gluconeogenesis > cytosolic fructose-1,6-bisphosphatase

Organism: Digitaria exilis
Source: MapMan bin assignment (PLAZA 5.0)

Genes assigned to this bin (2):
- Dexi5A01G0033440
- Dexi5B01G0033640

Identifier: 3.10.3
Parent bin: Carbohydrate metabolism > gluconeogenesis
